Novobiocin biosynthesis - Snodgrassella alvi
KEGG pathway salv00401
Organism: Snodgrassella alvi (Prokaryotes > Bacteria > Betaproteobacteria > Snodgrassella)
Projected from a reference pathway through KEGG orthologs, so not all of it need apply to this organism.
Only part of this genome's gene assignments is listed here.
Class: Metabolism > Biosynthesis of other secondary metabolites

Reactions
L-Tyrosine <=> 3-(4-Hydroxyphenyl)pyruvate. L-Tyrosine + 2-Oxoglutarate <=> 3-(4-Hydroxyphenyl)pyruvate + L-Glutamate (R00734, EC 2.6.1.57, 2.6.1.9). Catalysed by histidinol-phosphate aminotransferase: SALWKB2_0868; aromatic-amino-acid transaminase: SALWKB2_1467.
Prephenate => 3-(4-Hydroxyphenyl)pyruvate. Prephenate + NAD+ <=> 3-(4-Hydroxyphenyl)pyruvate + CO2 + NADH + H+ (R01728, EC 1.3.1.12). Catalysed by prephenate dehydrogenase: SALWKB2_1807.
